Pathway: Cysteine and methionine metabolism - Pseudochrobactrum algeriensis
KEGG pathway pscq00270
Organism: Pseudochrobactrum algeriensis (Prokaryotes > Bacteria > Alphaproteobacteria > Pseudochrobactrum)
Genes are placed on KEGG's reference pathway by orthology. The organism may not use every step.
Only part of this genome's gene assignments is listed here.
Class: Metabolism > Amino acid metabolism

[Cysteine biosynthesis, serine => cysteine (module M00021, complete in this genome)]
(1) L-Serine <=> O-Acetyl-L-serine. L-Serine + Acetyl-CoA <=> O-Acetyl-L-serine + CoA (R00586, EC 2.3.1.30). Catalysed by serine O-acetyltransferase: cysE (KHQ08_11170).
(2) O-Acetyl-L-serine + Hydrogen sulfide => L-Cysteine. O-Acetyl-L-serine + Hydrogen sulfide <=> L-Cysteine + Acetate (R00897, EC 2.5.1.47). Catalysed by cysteine synthase: KHQ08_08965.

[Methionine degradation (module M00035, partly present)]
(1) L-Methionine => S-Adenosyl-L-methionine. Orthophosphate + Diphosphate + S-Adenosyl-L-methionine <=> ATP + L-Methionine + H2O (R00177, EC 2.5.1.6). Catalysed by S-adenosylmethionine synthetase: metK (KHQ08_17670).
(2) S-Adenosyl-L-methionine => S-Adenosyl-L-homocysteine. Reaction R04858.
(3) S-Adenosyl-L-homocysteine => L-Homocysteine. S-Adenosyl-L-homocysteine + H2O <=> Adenosine + L-Homocysteine (R00192, EC 3.13.2.1). Catalysed by adenosylhomocysteinase: ahcY (KHQ08_17295).
(4) L-Serine + L-Homocysteine => L-Cystathionine. L-Serine + L-Homocysteine <=> L-Cystathionine + H2O (R01290, EC 4.2.1.22). Catalysed by cystathionine beta-synthase: KHQ08_03045.

[Further reactions]
  5'-Methylthioadenosine => 5-Methylthio-D-ribose. 5'-Methylthioadenosine + H2O <=> Adenine + 5-Methylthio-D-ribose (R01401, EC 3.2.2.9). Catalysed by adenosylhomocysteine nucleosidase: KHQ08_05350.
  5'-Methylthioadenosine => S-Methyl-5-thio-D-ribose 1-phosphate. 5'-Methylthioadenosine + Orthophosphate <=> Adenine + S-Methyl-5-thio-D-ribose 1-phosphate (R01402, EC 2.4.2.28). Catalysed by purine-nucleoside/S-methyl-5'-thioadenosine phosphorylase / adenosine deaminase: pgeF (KHQ08_12225).
  L-Homocysteine => L-Methionine. 5-Methyltetrahydrofolate + L-Homocysteine <=> Tetrahydrofolate + L-Methionine (R00946, EC 2.1.1.13). Catalysed by 5-methyltetrahydrofolate--homocysteine methyltransferase: metH (KHQ08_02830).
  S-Adenosyl-L-homocysteine => S-Ribosyl-L-homocysteine. S-Adenosyl-L-homocysteine + H2O <=> S-Ribosyl-L-homocysteine + Adenine (R00194, EC 3.2.2.9). Catalysed by adenosylhomocysteine nucleosidase: KHQ08_05350.
  2-Oxobutanoate <=> (S)-2-Aminobutanoate. (S)-2-Aminobutanoate + 2-Oxoglutarate <=> 2-Oxobutanoate + L-Glutamate (R10991, EC 2.6.1.42). Catalysed by branched-chain amino acid aminotransferase: KHQ08_11415.
  (S)-2-Aminobutanoate => gamma-L-Glutamyl-L-2-aminobutyrate. ATP + L-Glutamate + (S)-2-Aminobutanoate <=> ADP + Orthophosphate + gamma-L-Glutamyl-L-2-aminobutyrate (R10993, EC 6.3.2.2). Catalysed by glutamate---cysteine ligase: KHQ08_05025.
  3-Sulfino-L-alanine => 3-Sulfinylpyruvate. 3-Sulfino-L-alanine + 2-Oxoglutarate <=> 3-Sulfinylpyruvate + L-Glutamate (R02619, EC 2.6.1.1). Catalysed by aspartate aminotransferase: KHQ08_00295, KHQ08_12105.
  Mercaptopyruvate => Pyruvate. Mercaptopyruvate + Thioredoxin <=> Hydrogen sulfide + Pyruvate + Thioredoxin disulfide (R03105, EC 2.8.1.2). Catalysed by thiosulfate/3-mercaptopyruvate sulfurtransferase: sseA (KHQ08_14485).
  L-Cysteine <=> Mercaptopyruvate. L-Cysteine + 2-Oxoglutarate <=> Mercaptopyruvate + Glutamate (R00896, EC 2.6.1.1). Catalysed by aspartate aminotransferase: KHQ08_00295, KHQ08_12105.
  L-Cysteate <=> 3-Sulfopyruvate. L-Cysteate + 2-Oxoglutarate <=> 3-Sulfopyruvate + L-Glutamate (R02433, EC 2.6.1.1). Catalysed by aspartate aminotransferase: KHQ08_00295, KHQ08_12105.
  3-Phosphonooxypyruvate <=> 3-Phospho-D-glycerate. 3-Phospho-D-glycerate + NAD+ <=> 3-Phosphonooxypyruvate + NADH + H+ (R01513, EC 1.1.1.95). Catalysed by D-3-phosphoglycerate dehydrogenase / 2-oxoglutarate reductase: serA (KHQ08_14805).
  O-Phospho-L-serine => L-Cysteine. O-Phospho-L-serine + Hydrogen sulfide <=> L-Cysteine + Orthophosphate (R07274, EC 2.5.1.47). Catalysed by cysteine synthase: KHQ08_08965.
  (2R)-3-Sulfolactate <=> 3-Sulfopyruvate. (2R)-3-Sulfolactate + NAD+ <=> 3-Sulfopyruvate + NADH + H+ (R07136, EC 1.1.1.37). Catalysed by malate dehydrogenase: mdh (KHQ08_16990).

[Modules complete in this genome]
  Cysteine biosynthesis, serine => cysteine (M00021)
